# Naphthalene degradation - Romboutsia sp. CE17
KEGG pathway roc00626
Organism: Romboutsia sp. CE17 (Prokaryotes > Bacteria > Clostridia > Romboutsia)
Derived from the reference map by orthology, which does not show that the pathway is active here.
Class: Metabolism > Xenobiotics biodegradation and metabolism

## Reactions
* 1-Hydroxymethylnaphthalene => 1-Naphthaldehyde. 1-Hydroxymethylnaphthalene + NAD+ <=> 1-Naphthaldehyde + NADH + H+ (R06917, EC 1.1.1.1). Catalysed by acetaldehyde dehydrogenase / alcohol dehydrogenase: adhE (HF520_11650).
* (2-Naphthyl)methanol => 2-Naphthaldehyde. (2-Naphthyl)methanol + NAD+ <=> 2-Naphthaldehyde + NADH + H+ (R06927, EC 1.1.1.1). Catalysed by acetaldehyde dehydrogenase / alcohol dehydrogenase: adhE.
